# Zbtb39
Organism: Rattus norvegicus (translated from human by orthology)
Identifier: A0A8I6ARN3

Regulation collected from pathway and interaction resources:
A0A0G2JSI8 regulates transcription of Zbtb39 [HTRIdb; PMID 20610535]